Bostr.12659s0116 targets
Boechera stricta, PlantRegMap

Method: promoter scan with the factor's binding motif, no further support

Genes with the motif in their promoter (180):
Bostr.13129s0230, Bostr.12659s0065, Bostr.0556s0702, Bostr.1460s0216, Bostr.10273s0206, Bostr.3640s0014, Bostr.7867s1073, Bostr.22252s0236, Bostr.25219s0136, Bostr.19424s0364, Bostr.22252s0305, Bostr.1460s0169, Bostr.5763s0087, Bostr.15774s0001, Bostr.23794s0577, Bostr.22157s0151, Bostr.10689s0118, Bostr.12659s0236, Bostr.2902s0301, Bostr.2902s0317, Bostr.22252s0027, Bostr.26833s0002, Bostr.29246s0004, Bostr.18473s0235, Bostr.2983s0209,
Bostr.22252s0178, Bostr.10273s0013, Bostr.19424s0224, Bostr.18351s0139, Bostr.20129s0417, Bostr.13208s0027, Bostr.18351s0294, Bostr.25463s0154, Bostr.18351s0403, Bostr.7867s1461, Bostr.15697s0257, Bostr.0697s0145, Bostr.30057s0006, Bostr.15697s0061, Bostr.13129s0391, Bostr.0568s0132, Bostr.9638s0110, Bostr.15697s0284, Bostr.10040s0258, Bostr.0568s0131, Bostr.25993s0086, Bostr.26959s0092, Bostr.3288s0201, Bostr.0556s0306, Bostr.25219s0443,
Bostr.1460s0171, Bostr.19427s0056, Bostr.26959s0437, Bostr.7128s0708, Bostr.12645s0008, Bostr.26675s0017, Bostr.30275s0460, Bostr.24513s0079, Bostr.21738s0001, Bostr.20129s0290, Bostr.10273s0425, Bostr.0568s0395, Bostr.0556s0666, Bostr.20129s0213, Bostr.26675s0194, Bostr.7867s1075, Bostr.19424s0907, Bostr.2570s0311, Bostr.7867s0112, Bostr.0556s0408, Bostr.20129s0049, Bostr.13671s0344, Bostr.2618s0001, Bostr.5325s0139, Bostr.18351s0194,
Bostr.26833s0885, Bostr.2021s0029, Bostr.13158s0345, Bostr.30141s0001, Bostr.7867s0261, Bostr.10089s0013, Bostr.10273s0205, Bostr.0597s0054, Bostr.2570s0070, Bostr.19424s1043, Bostr.7867s0134, Bostr.14018s0001, Bostr.25463s0153, Bostr.9686s0004, Bostr.25570s0012, Bostr.0556s0195, Bostr.13129s0193, Bostr.15697s0114, Bostr.26959s0424, Bostr.0568s0025, Bostr.26959s0392, Bostr.2902s0126, Bostr.28625s0266, Bostr.20903s0050, Bostr.7128s0628,
Bostr.13129s0195, Bostr.13671s0290, Bostr.25542s0036, Bostr.14547s0015, Bostr.26959s0293, Bostr.25542s0102, Bostr.11793s0099, Bostr.5325s0084, Bostr.1460s0178, Bostr.24513s0054, Bostr.21942s0010, Bostr.30275s0461, Bostr.26527s0274, Bostr.7867s0912, Bostr.18473s0342, Bostr.21942s0008, Bostr.7867s0532, Bostr.29514s0044, Bostr.12659s0317, Bostr.2021s0024, Bostr.7867s1232, Bostr.15697s0283, Bostr.10040s0068, Bostr.22252s0207, Bostr.0556s0296,
Bostr.15654s0076, Bostr.19424s0928, Bostr.19427s0028, Bostr.26959s0298, Bostr.3288s0033, Bostr.26959s0408, Bostr.0124s0134, Bostr.14547s0007, Bostr.7867s0493, Bostr.18351s0344, Bostr.29827s0252, Bostr.19424s0302, Bostr.10689s0134, Bostr.3288s0093, Bostr.1460s0013, Bostr.9638s0009, Bostr.1460s0161, Bostr.26028s0002, Bostr.29514s0018, Bostr.25993s0289, Bostr.19427s0001, Bostr.25993s0100, Bostr.7903s0107, Bostr.29827s0081, Bostr.7867s0531,
Bostr.22157s0055, Bostr.15774s0003, Bostr.10089s0035, Bostr.0568s0033, Bostr.26527s0418, Bostr.2902s0232, Bostr.29827s0229, Bostr.30275s0130, Bostr.1460s0014, Bostr.0697s0141, Bostr.21942s0016, Bostr.7867s1043, Bostr.27895s0155, Bostr.26959s0391, Bostr.19424s0223, Bostr.3877s0001, Bostr.26833s0541, Bostr.20129s0128, Bostr.30275s0088, Bostr.12659s0011, Bostr.24513s0182, Bostr.2570s0155, Bostr.12645s0016, Bostr.26527s0051, Bostr.7867s0873,
Bostr.25219s0029, Bostr.18351s0293, Bostr.0568s0392, Bostr.28625s0202, Bostr.19424s0105
